Organism: Capsella rubella
Source: PlantRegMap
Method: promoter motif matches that lie in conserved elements or pass the FunTFBS conservation filter

Targets with a functional binding site (FunTFBS) (11):
Carubv10005079m.g, Carubv10012023m.g, Carubv10015951m.g, Carubv10023075m.g, Carubv10022887m.g, Carubv10014755m.g, Carubv10003116m.g, Carubv10003739m.g, Carubv10025061m.g, Carubv10019266m.g, Carubv10024272m.g

Targets with a motif in a conserved element (130):
Carubv10000209m.g, Carubv10000321m.g, Carubv10000606m.g, Carubv10000699m.g, Carubv10000967m.g, Carubv10001029m.g, Carubv10001217m.g, Carubv10001604m.g, Carubv10001776m.g, Carubv10001917m.g, Carubv10002124m.g, Carubv10002171m.g, Carubv10002334m.g, Carubv10002350m.g, Carubv10002775m.g, Carubv10002863m.g, Carubv10003626m.g, Carubv10003673m.g, Carubv10003772m.g, Carubv10003877m.g, Carubv10004424m.g, Carubv10004669m.g, Carubv10005018m.g, Carubv10005247m.g, Carubv10005287m.g,
Carubv10005341m.g, Carubv10005862m.g, Carubv10006360m.g, Carubv10006371m.g, Carubv10006543m.g, Carubv10006648m.g, Carubv10007258m.g, Carubv10007351m.g, Carubv10007689m.g, Carubv10007831m.g, Carubv10008434m.g, Carubv10008526m.g, Carubv10008938m.g, Carubv10009287m.g, Carubv10009499m.g, Carubv10009701m.g, Carubv10010386m.g, Carubv10010677m.g, Carubv10010842m.g, Carubv10010845m.g, Carubv10011063m.g, Carubv10011185m.g, Carubv10011279m.g, Carubv10011350m.g, Carubv10011386m.g,
Carubv10011561m.g, Carubv10011584m.g, Carubv10011639m.g, Carubv10011893m.g, Carubv10011989m.g, Carubv10012218m.g, Carubv10012262m.g, Carubv10012266m.g, Carubv10012357m.g, Carubv10012379m.g, Carubv10012418m.g, Carubv10012670m.g, Carubv10013096m.g, Carubv10013540m.g, Carubv10013815m.g, Carubv10013946m.g, Carubv10013983m.g, Carubv10014105m.g, Carubv10014289m.g, Carubv10014654m.g, Carubv10015283m.g, Carubv10015692m.g, Carubv10015774m.g, Carubv10015922m.g, Carubv10015973m.g,
Carubv10016043m.g, Carubv10016053m.g, Carubv10016286m.g, Carubv10016361m.g, Carubv10016634m.g, Carubv10017488m.g, Carubv10017573m.g, Carubv10017743m.g, Carubv10017902m.g, Carubv10018465m.g, Carubv10018471m.g, Carubv10018764m.g, Carubv10018966m.g, Carubv10019056m.g, Carubv10019252m.g, Carubv10019352m.g, Carubv10019433m.g, Carubv10019500m.g, Carubv10019599m.g, Carubv10019612m.g, Carubv10019619m.g, Carubv10019631m.g, Carubv10019771m.g, Carubv10020310m.g, Carubv10020847m.g,
Carubv10021049m.g, Carubv10021115m.g, Carubv10021283m.g, Carubv10021380m.g, Carubv10021383m.g, Carubv10022048m.g, Carubv10022677m.g, Carubv10023069m.g, Carubv10023101m.g, Carubv10023174m.g, Carubv10023205m.g, Carubv10023438m.g, Carubv10023558m.g, Carubv10024137m.g, Carubv10024168m.g, Carubv10024522m.g, Carubv10024578m.g, Carubv10024771m.g, Carubv10024876m.g, Carubv10025495m.g, Carubv10026254m.g, Carubv10026911m.g, Carubv10027092m.g, Carubv10027739m.g, Carubv10027971m.g,
Carubv10028111m.g, Carubv10028330m.g, Carubv10028479m.g, Carubv10028502m.g, Carubv10028530m.g

Regulon: Carubv10009677m.g targets
